# Protein homeostasis > ubiquitin-proteasome system > 26S proteasome > 19S regulatory particle > non-ATPase components > regulatory component RPN6

Organism: Dioscorea dumetorum
Source: MapMan bin assignment (PLAZA 5.0)

Genes assigned to this bin (2):
- DDU874G0013
- DDU256G0229

Identifier: 19.2.5.2.2.5
Parent bin: Protein homeostasis > ubiquitin-proteasome system > 26S proteasome > 19S regulatory particle > non-ATPase components
